Fatty acid activation in Nocardioides insulae DSM 17944
Subsystem of EMBL GEMs Nocardioides insulae DSM 17944, a genome-scale metabolic model of Nocardioides insulae DSM 17944. It holds 3 reactions and 5 genes.
The model file names no subsystems; reactions are grouped by the subsystem or pathway that their identifiers have in BiGG, VMH, KEGG or MetaCyc, so a group may be only a fragment of its pathway.

1. Fatty acid  CoA ligase  hexadecanoate (FACOAL160), EC 6.2.1.3
   ATP + CoA + Hexadecanoate (n-C16:0) => AMP + Palmitoyl-CoA (n-C16:0CoA) + Diphosphate  (cytosol)
   Genes: WP_028659230.1 or WP_028661129.1 or WP_036555797.1 or WP_051218209.1 or WP_051218521.1

2. Fatty acid  CoA ligase  hexadecenoate (FACOAL161)
   ATP + CoA + Hexadecenoate (n-C16:1) => AMP + Hexadecenoyl-CoA (n-C16:1CoA) + Diphosphate  (cytosol)
   Genes: WP_028659230.1 or WP_028661129.1 or WP_036555797.1 or WP_051218209.1

3. Fatty acid  CoA ligase  octadecenoate (FACOAL181)
   ATP + CoA + Octadecenoate (n-C18:1) => AMP + Octadecenoyl-CoA (n-C18:1CoA) + Diphosphate  (cytosol)
   Genes: WP_028659230.1 or WP_028661129.1 or WP_036555797.1 or WP_051218209.1

Genes: WP_028659230.1, WP_028661129.1, WP_036555797.1, WP_051218209.1, WP_051218521.1